Organism: Aeromicrobium fastidiosum. Proteins placed by automatic annotation (unreviewed entries).

Member. Genes: ESP62_011885 (A0A641AJX2)
  1,2-di-(9Z-octadecenoyl)-sn-glycero-3-cytidine-5'-diphosphate + 1D-myo-inositol 3-phosphate = 1,2-di-(9Z-octadecenoyl)-sn-glycero-3-phospho-(1D-myo-inositol-3-phosphate) + CMP + H(+) [RHEA:61216]
  a CDP-1,2-diacyl-sn-glycerol + 1D-myo-inositol 3-phosphate = a 1,2-diacyl-sn-glycero-3-phospho-(1D-myo-inositol-3-phosphate) + CMP + H(+) [RHEA:60504]

Pathway: phosphatidylinositol phosphate biosynthesis (phospholipid metabolism) in Aeromicrobium fastidiosum.
